Organism: Consotaella salsifontis. Proteins placed by automatic annotation (unreviewed entries).

Other members. Genes: SAMN05428963_101135 (A0A1T4LAJ4), acpP (SAMN05428963_111107, A0A1T4SKL9)

Pathway: KDO(2)-lipid A biosynthesis (glycolipid biosynthesis) in Consotaella salsifontis.
